Tyrosine metabolism in Comamonas granuli NBRC 101663
Subsystem of EMBL GEMs Comamonas granuli NBRC 101663, a genome-scale metabolic model of Comamonas granuli NBRC 101663. It holds 7 reactions and 4 genes.
The model file names no subsystems; reactions are grouped by the subsystem or pathway that their identifiers have in BiGG, VMH, KEGG or MetaCyc, so a group may be only a fragment of its pathway.

- 3-(4-Hydroxyphenyl)pyruvate + O2 → CO2 + Homogentisate in the cytosol. 4 Hydroxyphenylpyruvateoxygen oxidoreductase (EC 1.13.11.27), encoded by WP_042421534.1.
- O2 + Homogentisate → H+ + 4 Maleylacetoacetate in the cytosol. Homogentisateoxygen 1 2 oxidoreductase  decyclizing (EC 1.13.11.5), no gene assigned.
- 4 Maleylacetoacetate → 4 Fumarylacetoacetate in the cytosol. Maleylacetoacetate isomerase (EC 5.2.1.2), encoded by WP_042421777.1.
- H2O + 4 Fumarylacetoacetate → Acetoacetate + Fumarate + H+ in the cytosol. Fumarylacetoacetase (EC 3.7.1.2), encoded by WP_042429050.1.
- 5-Carboxymethyl-2-hydroxymuconate → 5-Carboxy-2-oxohept-3-enedioate in the cytosol. 5 carboxymethyl 2 hydroxymuconate delta isomerase (EC 5.3.3.10), no gene assigned.
- 2-Hydroxyhepta-2-4-dienedioate ⇌ 2-Oxohept-3-ene-1,7-dioate in the cytosol. 2-hydroxyhepta-2,4-diene-1,7-dioate isomerase, encoded by WP_042424154.1.
- H2O + 2-Oxohept-3-ene-1,7-dioate → 2,4-Dihydroxyhept-2-enedioate in the cytosol. 2-oxo-hept-3-ene-1,7-dioate hydratase (EC 4.2.1.-), no gene assigned.